A KEGG organism pathway
Organism: Shewanella aestuarii (Prokaryotes > Bacteria > other Gammaproteobacteria > Shewanella)
Projected from a reference pathway through KEGG orthologs, so not all of it need apply to this organism.

Genes:
- recJ (HBH39_14330): single-stranded-DNA-specific exonuclease RecJ [K07462; EC 3.1.-.-]
- HBH39_15845: single-stranded DNA-binding protein [K03111]
- HBH39_17750: single-stranded DNA-binding protein [K03111]
- recF (HBH39_00015): DNA replication/repair protein RecF [K03629]
- HBH39_12690: DNA repair protein RecO [K03584]
- recR (HBH39_10605): recombination protein RecR [K06187]
- recA (HBH39_04435): recombinase RecA [K03553]
- recA (HBH39_19560): recombinase RecA [K03553]
- polA (HBH39_17060): DNA polymerase I [K02335; EC 2.7.7.7]
- ruvA (HBH39_08285): Holliday junction branch migration protein RuvA [K03550]
- ruvB (HBH39_08290): Holliday junction branch migration DNA helicase RuvB [K03551; EC 5.6.2.4]
- ruvC (HBH39_08280): crossover junction endodeoxyribonuclease RuvC [K01159; EC 3.1.21.10]
- recG (HBH39_01410): ATP-dependent DNA helicase RecG [K03655; EC 5.6.2.4]
- recB (HBH39_10365): exodeoxyribonuclease V subunit beta [K03582; EC 3.1.11.5]
- recD (HBH39_10370): exodeoxyribonuclease V subunit alpha [K03581; EC 3.1.11.5]
- HBH39_18650: AAA family ATPase [K03581; EC 3.1.11.5]
- dnaE (HBH39_10945): DNA polymerase III subunit alpha [K02337; EC 2.7.7.7]
- dnaN (HBH39_00010): DNA polymerase III subunit beta [K02338; EC 2.7.7.7]
- dnaN (HBH39_17610): DNA polymerase III subunit beta [K02338; EC 2.7.7.7]
- dnaX (HBH39_10455): DNA polymerase III subunit gamma/tau [K02343; EC 2.7.7.7]
- holA (HBH39_14020): DNA polymerase III subunit delta [K02340; EC 2.7.7.7]
- holB (HBH39_09695): DNA polymerase III subunit delta' [K02341; EC 2.7.7.7]
- dnaQ (HBH39_08715): DNA polymerase III subunit epsilon [K02342; EC 2.7.7.7]
- HBH39_10540: 3'-5' exonuclease [K02342; EC 2.7.7.7]
- HBH39_17505: 3'-5' exonuclease [K02342; EC 2.7.7.7]
- HBH39_17990: DNA polymerase III subunit epsilon [K02342; EC 2.7.7.7]
- HBH39_13360: DNA polymerase III subunit chi [K02339; EC 2.7.7.7]
- priA (HBH39_01635): primosomal protein N' [K04066; EC 5.6.2.4]
- priB (HBH39_02620): primosomal replication protein N [K02686]
- HBH39_06220: prepilin peptidase [K04067]

This pathway is Homologous recombination - Shewanella aestuarii.
KEGG pathway saes03440
Class: Genetic Information Processing > Replication and repair

Homologous recombination (HR) is essential for the accurate repair of DNA double-strand breaks (DSBs), potentially lethal lesions. HR takes place in the late S-G2 phase of the cell cycle and involves the generation of a single-stranded region of DNA, followed by strand invasion, formation of a Holliday junction, DNA synthesis using the intact strand as a template, branch migration and resolution. It is investigated that RecA/Rad51 family proteins play a central role. The breast cancer susceptibility protein Brca2 and the RecQ helicase BLM (Bloom syndrome mutated) are tumor suppressors that maintain genome integrity, at least in part, through HR.
